N(7)-methylguanine-tRNA biosynthesis in Psychrobacter frigidicola

Class: tRNA modification. Proteins placed by automatic annotation (unreviewed entries).

Member: tRNA (guanine(46)-N(7))-methyltransferase (EC 2.1.1.33). Genes: trmB (ES754_10050, A0A5C7A0H2)
  guanosine(46) in tRNA + S-adenosyl-L-methionine = N(7)-methylguanosine(46) in tRNA + S-adenosyl-L-homocysteine [RHEA:42708]
